Carbohydrate-active enzymes of one genome, by CAZy family (locus or protein name [GenBank protein]).
Glycoside Hydrolases (GH) in 72 proteins; GlycosylTransferases (GT) in 41 proteins; Polysaccharide Lyases (PL) in 1 proteins; Carbohydrate Esterases (CE) in 5 proteins; Carbohydrate-Binding Modules (CBM) in 13 proteins

GH1 (10): HJX51_11445 [QJO34745.1]; HJX51_05540 [QJO33688.1]; HJX51_12775 [QJO34989.1]; HJX51_06640 [QJO33891.1]; HJX51_05455 [QJO33671.1]; HJX51_17460 [QJO35854.1]; HJX51_07915 (AscB) [QJO34127.1]; HJX51_20605 [QJO36433.1]; HJX51_04020 (BglA) [QJO33402.1]; HJX51_04450 [QJO33481.1]
GH2 (2): HJX51_03135 (EbgA) [QJO33235.1]; HJX51_13385 [QJO35101.1]
GH3 (2): HJX51_07955 (BglX) [QJO34134.1]; HJX51_15955 (NagZ) [QJO35577.1]
GH4 (7): HJX51_23330 [QJO36922.1]; HJX51_00105 [QJO32666.1]; HJX51_15060 [QJO35410.1]; HJX51_12930 [QJO35017.1]; HJX51_24085 [QJO37057.1]; HJX51_14660 [QJO35336.1]; HJX51_00480 [QJO32733.1]
GH5+CBM35 (1): HJX51_05450 [QJO33670.1]
GH8 (2): HJX51_01185 (BcsZ) [QJO32865.1]; HJX51_01145 [QJO32858.1]
GH13 (4): HJX51_12100 [QJO34868.1]; HJX51_08915 (AmyA) [QJO34301.1]; HJX51_00905 [QJO32812.1]; HJX51_23320 (TreC) [QJO36920.1]
GH18 (1): HJX51_15230 [QJO35444.1]
GH23 (6): HJX51_03670 (MltC) [QJO33336.1]; HJX51_08645 [QJO34259.1]; HJX51_06340 (MltF) [QJO33832.1]; HJX51_22150 (SltY) [QJO36711.1]; HJX51_09535 (EmtA) [QJO34411.1]; HJX51_24395 [QJO37116.1]
GH23+CBM50+CBM50 (1): HJX51_20955 (MltD) [QJO36496.1]
GH24 (2): HJX51_15470 [QJO35486.1]; HJX51_17180 [QJO35802.1]
GH31 (2): HJX51_00470 (YicI) [QJO32731.1]; HJX51_17435 [QJO35849.1]
GH32 (2): HJX51_04390 [QJO33470.1]; HJX51_19325 [QJO36189.1]
GH33 (1): HJX51_13260 [QJO35079.1]
GH36 (1): HJX51_25595 [QJO37327.1]
GH37 (2): HJX51_09545 [QJO34413.1]; HJX51_01250 (TreF) [QJO32876.1]
GH39 (1): HJX51_08245 [QJO34188.1]
GH42 (1): HJX51_19775 [QJO36274.1]
GH43 (1): HJX51_21540 [QJO36594.1]
GH43+CBM91 (2): HJX51_03575 [QJO33319.1]; HJX51_22890 [QJO36841.1]
GH53 (1): HJX51_19780 [QJO36275.1]
GH63 (1): HJX51_03110 (YgjK) [QJO33230.1]
GH77 (1): HJX51_01660 (MalQ) [QJO32956.1]
GH78 (1): HJX51_11835 [QJO34821.1]
GH102 (1): HJX51_04900 (MltA) [QJO33566.1]
GH103 (1): HJX51_05630 (MltB) [QJO33706.1]
GH105 (1): HJX51_09080 [QJO34326.1]
GH186 (2): HJX51_16170 (MdoG) [QJO35614.1]; HJX51_11535 [QJO34763.1]
GHnc (7): HJX51_26905 [QJO37800.1]; HJX51_14715 [QJO35346.1]; HJX51_00910 [QJO32813.1]; HJX51_14510 [QJO35308.1]; HJX51_14460 (fragment) [QJO35300.1]; HJX51_14455 (fragment) [QJO35299.1]; HJX51_16000 (YceG) [QJO35585.1]
GT2 (10): HJX51_08330 [QJO34203.1]; HJX51_00710 [QJO32776.1]; HJX51_16165 (MdoH) [QJO35613.1]; HJX51_24025 (PgaC) [QJO37045.1]; HJX51_00700 [QJO32774.1]; HJX51_08340 [QJO34205.1]; HJX51_01175 (BcsA) [QJO37428.1]; HJX51_01365 (ArnC) [QJO32899.1]; HJX51_00775 [QJO32789.1]; HJX51_01125 (BcsA) [QJO32854.1]
GT4 (7): HJX51_08270 [QJO34192.1]; HJX51_08335 [QJO34204.1]; HJX51_08240 [QJO37480.1]; HJX51_00720 [QJO32778.1]; HJX51_08250 [QJO37481.1]; HJX51_08265 [QJO34191.1]; HJX51_00715 [QJO32777.1]
GT5 (1): HJX51_01620 (GlgA) [QJO32948.1]
GT9 (3): HJX51_00725 (RfaQ) [QJO32779.1]; HJX51_00755 (RfaF) [QJO32785.1]; HJX51_00750 (RfaC) [QJO32784.1]
GT19 (1): HJX51_21110 (LpxB) [QJO36519.1]
GT20 (1): HJX51_09065 (OtsA) [QJO34323.1]
GT26 (1): HJX51_25130 (RffM) [QJO37242.1]
GT28 (1): HJX51_21640 (MurG) [QJO36614.1]
GT30 (1): HJX51_00705 (WaaA) [QJO32775.1]
GT35 (2): HJX51_01625 (GlgP) [QJO32949.1]; HJX51_01655 (MalP) [QJO32955.1]
GT51 (4): HJX51_21265 (MrcB) [QJO36548.1]; HJX51_01755 (MrcA) [QJO32975.1]; HJX51_06505 (PbpC) [QJO33864.1]; HJX51_02495 (MtgA) [QJO33117.1]
GT56 (1): HJX51_25140 [QJO37244.1]
GT73 (1): HJX51_00745 [QJO32783.1]
GT83 (1): HJX51_01380 (ArnT) [QJO32902.1]
GT111+GT8 (1): HJX51_08320 [QJO34201.1]
GT119 (2): HJX51_21645 (FtsW) [QJO36615.1]; HJX51_18450 (MrdB) [QJO36022.1]
GT120 (1): HJX51_25135 (WzyE) [QJO37243.1]
GT121 (1): HJX51_00740 [QJO32782.1]
PL22 (1): HJX51_04355 [QJO33463.1]
CE4 (1): HJX51_12360 (PuuE) [QJO34913.1]
CE4+GH153 (1): HJX51_24020 (PgaB) [QJO37044.1]
CE8 (1): HJX51_17770 [QJO35915.1]
CE9 (1): HJX51_18290 (NagA) [QJO36000.1]
CE11 (1): HJX51_21610 (LpxC) [QJO36608.1]
CBM34+GH13 (1): HJX51_20235 (MalZ) [QJO36364.1]
CBM41+CBM48+GH13 (1): HJX51_21280 (PulA) [QJO36550.1]
CBM48+GH13 (2): HJX51_01610 (GlgX) [QJO32946.1]; HJX51_01605 (GlgB) [QJO32945.1]
CBM50 (4): HJX51_04095 [QJO33416.1]; HJX51_12690 (LysM) [QJO34975.1]; HJX51_05275 (NlpD) [QJO33636.1]; HJX51_09170 (MepM) [QJO34344.1]

The entry described above is Klebsiella pneumoniae E16KP0288.